A KEGG organism pathway
Organism: Clavibacter quasicaliforniensis A4868
The steps and any description are KEGG's general ones. This genome's genes are matched to them by orthology.
Only part of this genome's gene assignments is listed here.

## Reaction sequence 1 (genes listed for only part of it)
Step 1: D-Fructose 6-phosphate => D-Glucosamine 6-phosphate. Reaction R00768.
Step 2: D-Glucosamine 6-phosphate <=> alpha-D-Glucosamine 1-phosphate. Reaction R02060.
Step 3: alpha-D-Glucosamine 1-phosphate => N-Acetyl-alpha-D-glucosamine 1-phosphate. Acetyl-CoA + alpha-D-Glucosamine 1-phosphate <=> CoA + N-Acetyl-alpha-D-glucosamine 1-phosphate (R05332, EC 2.3.1.157). Catalysed by bifunctional UDP-N-acetylglucosamine pyrophosphorylase / glucosamine-1-phosphate N-acetyltransferase: glmU (NL142_11880).
Step 4: N-Acetyl-alpha-D-glucosamine 1-phosphate => UDP-N-acetyl-alpha-D-glucosamine. UTP + N-Acetyl-alpha-D-glucosamine 1-phosphate <=> Diphosphate + UDP-N-acetyl-alpha-D-glucosamine (R00416, EC 2.7.7.23). Catalysed by bifunctional UDP-N-acetylglucosamine pyrophosphorylase / glucosamine-1-phosphate N-acetyltransferase: glmU.

## Further reactions
- alpha-D-Glucose 6-phosphate <=> D-Glucose 1-phosphate. D-Glucose 1-phosphate <=> alpha-D-Glucose 6-phosphate (R00959, EC 5.4.2.2). Catalysed by phosphoglucomutase: pgm (NL142_02450).

The pathway described above: Amino sugar and nucleotide sugar metabolism - Clavibacter quasicaliforniensis A4868
KEGG pathway cqs00520
Class: Metabolism > Glycan biosynthesis and metabolism

## Modules complete in this genome
- UDP-GlcNAc biosynthesis, prokaryotes, Fru-6P => UDP-GlcNAc (M00909)
- UDP-MurNAc biosynthesis, Fru-6P => UDP-MurNAc (M00995)
